Organism: Amphritea atlantica. Proteins placed by automatic annotation (unreviewed entries).

Sub-pathway: N(2)-acetyl-L-ornithine from L-glutamate
Step 1 of 4: amino-acid N-acetyltransferase (EC 2.3.1.1). Genes: argA (SAMN03080615_01000, A0A1H9ENN7)
  L-glutamate + acetyl-CoA = N-acetyl-L-glutamate + CoA + H(+) [RHEA:24292]
Step 1 of 4: amino-acid N-acetyltransferase (EC 2.3.1.1); glutamate N-acetyltransferase (EC 2.3.1.35). Genes: argJ (SAMN03080615_04221, A0A1H9M2E2)
  L-glutamate + acetyl-CoA = N-acetyl-L-glutamate + CoA + H(+) [RHEA:24292]
  N(2)-acetyl-L-ornithine + L-glutamate = N-acetyl-L-glutamate + L-ornithine [RHEA:15349]
Step 2 of 4: acetylglutamate kinase (EC 2.7.2.8). Genes: argB (SAMN03080615_02917, A0A1H9JCQ4)
  N-acetyl-L-glutamate + ATP = N-acetyl-L-glutamyl 5-phosphate + ADP [RHEA:14629]
Step 3 of 4: N-acetyl-gamma-glutamyl-phosphate reductase (EC 1.2.1.38). Genes: argC (SAMN03080615_03944, A0A1H9LGK7)
  N-acetyl-L-glutamate 5-semialdehyde + phosphate + NADP(+) = N-acetyl-L-glutamyl 5-phosphate + NADPH + H(+) [RHEA:21588]
Step 4 of 4: acetylornithine transaminase (EC 2.6.1.11). Genes: argD (SAMN03080615_00959, A0A1H9ELH7), argD (SAMN03080615_02058, A0A1H9HBW4)
  N(2)-acetyl-L-ornithine + 2-oxoglutarate = N-acetyl-L-glutamate 5-semialdehyde + L-glutamate [RHEA:18049]

Sub-pathway: carbamoyl phosphate from bicarbonate
Step 1 of 1: carbamoyl-phosphate synthase (glutamine-hydrolyzing) (EC 6.3.5.5). Genes: carA (SAMN03080615_03888, A0A1H9LDI1)
  hydrogencarbonate + L-glutamine + 2 ATP + H2O = carbamoyl phosphate + L-glutamate + 2 ADP + phosphate + 2 H(+) [RHEA:18633]
  L-glutamine + H2O = L-glutamate + NH4(+) [RHEA:15889]
Step 1 of 1: carbamoyl-phosphate synthase (glutamine-hydrolyzing) (EC 6.3.5.5); carbamoyl-phosphate synthase (ammonia) (EC 6.3.4.16). Genes: carB (SAMN03080615_03889, A0A1H9LEF0)
  hydrogencarbonate + L-glutamine + 2 ATP + H2O = carbamoyl phosphate + L-glutamate + 2 ADP + phosphate + 2 H(+) [RHEA:18633]
  hydrogencarbonate + NH4(+) + 2 ATP = carbamoyl phosphate + 2 ADP + phosphate + 2 H(+) [RHEA:18029]

Sub-pathway: L-arginine from L-ornithine and carbamoyl phosphate
Step 2 of 3: argininosuccinate synthase (EC 6.3.4.5). Genes: argG (SAMN03080615_02048, A0A1H9HB62)
  L-citrulline + L-aspartate + ATP = 2-(N(omega)-L-arginino)succinate + AMP + diphosphate + H(+) [RHEA:10932]
Step 3 of 3: argininosuccinate lyase (EC 4.3.2.1). Genes: argH (SAMN03080615_03299, A0A1H9K1Q1)
  2-(N(omega)-L-arginino)succinate = fumarate + L-arginine [RHEA:24020]

Pathway: L-arginine biosynthesis (amino-acid biosynthesis) in Amphritea atlantica.
